Pathway: Inositol phosphate metabolism - Mycolicibacterium flavescens
KEGG pathway mflv00562
Organism: Mycolicibacterium flavescens (Prokaryotes > Bacteria > Actinomycetota > Mycolicibacterium)
Genes are placed on KEGG's reference pathway by orthology. The organism may not use every step.
Class: Metabolism > Carbohydrate metabolism

Reactions
- 1D-myo-Inositol 3-phosphate => myo-Inositol. 1D-myo-Inositol 3-phosphate + H2O <=> myo-Inositol + Orthophosphate (R01187, EC 3.1.3.25). Catalysed by myo-inositol-1(or 4)-monophosphatase: impA (NCTC10271_02762), suhB (NCTC10271_03077).
- Inositol 1-phosphate => myo-Inositol. Inositol 1-phosphate + H2O <=> myo-Inositol + Orthophosphate (R01185, EC 3.1.3.25). Catalysed by myo-inositol-1(or 4)-monophosphatase: impA, suhB.
- 3-Oxopropanoate => Acetyl-CoA. 3-Oxopropanoate + CoA + NAD+ <=> Acetyl-CoA + CO2 + NADH + H+ (R00705, EC 1.2.1.18, 1.2.1.27). Catalysed by malonate-semialdehyde dehydrogenase (acetylating) / methylmalonate-semialdehyde dehydrogenase: mmsA (NCTC10271_04056).
- 3-Oxopropanoate => Acetyl-CoA. 3-Oxopropanoate + CoA + NADP+ <=> Acetyl-CoA + CO2 + NADPH + H+ (R00706, EC 1.2.1.18). Catalysed by malonate-semialdehyde dehydrogenase (acetylating) / methylmalonate-semialdehyde dehydrogenase: mmsA.
- Glycerone phosphate => D-Glyceraldehyde 3-phosphate. D-Glyceraldehyde 3-phosphate <=> Glycerone phosphate (R01015, EC 5.3.1.1). Catalysed by triosephosphate isomerase (TIM): tpiA (NCTC10271_02862).
- myo-Inositol 4-phosphate => myo-Inositol. myo-Inositol 4-phosphate + H2O <=> myo-Inositol + Orthophosphate (R01186, EC 3.1.3.25). Catalysed by myo-inositol-1(or 4)-monophosphatase: impA, suhB.
- D-Glucose 6-phosphate <=> 1D-myo-Inositol 3-phosphate (R07324, EC 5.5.1.4). Catalysed by myo-inositol-1-phosphate synthase: ino1 (NCTC10271_05158).
